Hydrogen sulfide biosynthesis in Mycobacterium senuense

Class: Sulfur metabolism. Proteins placed by automatic annotation (unreviewed entries).

Sub-pathway: sulfite from sulfate
Step 1 of 3: sulfate adenylyltransferase (EC 2.7.7.4). Genes: cysD (MSEN_19990, A0A7I9XK33)
  sulfate + ATP + H(+) = adenosine 5'-phosphosulfate + diphosphate [RHEA:18133]
Step 1 of 3: sulfate adenylyltransferase (EC 2.7.7.4); adenylyl-sulfate kinase (EC 2.7.1.25). Genes: cysNC (MSEN_19980, A0A7I9XKL1)
  sulfate + ATP + H(+) = adenosine 5'-phosphosulfate + diphosphate [RHEA:18133]
  adenosine 5'-phosphosulfate + ATP = 3'-phosphoadenylyl sulfate + ADP + H(+) [RHEA:24152]
